One subsystem of 1689270.3 (emmamglass/ProbioticsAndWomensHealth), a genome-scale metabolic model of Intestinimonas timonensis: 21 reactions and 33 genes.
The model file names no subsystems; reactions are grouped by the subsystem or pathway that their identifiers have in BiGG, VMH, KEGG or MetaCyc, so a group may be only a fragment of its pathway.
Identifiers like dsd:GD606_04755 are KEGG genes, often of other species, which seem to stand in for this genome's matching genes.

- ATP + 3-Phosphoglycerate <-> ADP + 1,3-Bisphospho-D-glycerate in the cytosol. 3-PGK (EC 2.7.2.3), encoded by dsd:GD606_04755 or fpla:A4U99_02040.
- NAD + Phosphate + Glyceraldehyde3-phosphate <-> NADH + H+ + 1,3-Bisphospho-D-glycerate in the cytosol. 3-phosphoglyceraldehyde dehydrogenase (EC 1.2.1.12, 1.2.1.59), encoded by ibu:IB211_00380c.
- Glucose-1-phosphate <-> D-glucose-6-phosphate in the cytosol. Phosphoglucomutase (EC 5.4.2.2, 5.4.2.5), encoded by salx:SALLE_v1c03860 or fpla:A4U99_13385.
- D-glucose-6-phosphate <-> beta-D-Glucose 6-phosphate in the cytosol. Glucose-6-Phosphate Isomerase (EC 5.1.3.15, 5.3.1.9), encoded by ibu:IB211_00552c.
- beta-D-Glucose 6-phosphate <-> D-fructose-6-phosphate in the cytosol. Glucose-6-Phosphate Isomerase (EC 5.3.1.9), encoded by ibu:IB211_00552c.
- ATP + beta-D-Glucose <-> ADP + H+ + beta-D-Glucose 6-phosphate in the cytosol. Glucokinase (EC 2.7.1.1, 2.7.1.2), encoded by masw:AM586_23275 or mamo:A6B35_10710 or rgu:A4W93_04245 or ibu:IB211_02287c.
- 3-Phosphoglycerate <-> 2-Phospho-D-glycerate in the cytosol. 2-Phospho-D-glycerate 2,3-phosphomutase (EC 5.4.2.1, 5.4.2.11, 5.4.2.12), encoded by ibu:IB211_02311c or ibu:IB211_02696c.
- 2-Phospho-D-glycerate <-> H2O + Phosphoenolpyruvate in the cytosol. 14-3-2-protein (EC 4.2.1.11), encoded by ibu:IB211_02695c.
- ADP + Phosphoenolpyruvate + H+ <-> ATP + Pyruvate in the cytosol. ATP:pyruvate 2-O-phosphotransferase (EC 2.7.1.40), encoded by ibu:IB211_00842.
- Pyruvate + TPP + H+ -> CO2 + 2-Hydroxyethyl-ThPP in the cytosol. pyruvate dehydrogenase E1 component alpha subunit (EC 1.2.4.1, 2.2.1.6, 4.1.1.1), encoded by ibu:IB211_00680c or eha:Ethha_0181 or ibu:IB211_00681c or ruj:E5Z56_00725.
- 2 Oxidizedferredoxin + CoA + Pyruvate <-> 2 Reducedferredoxin + CO2 + Acetyl-CoA + H+ in the cytosol. pyruvate synthase (EC 1.2.7.-, 1.2.7.1), encoded by cbol:CGC65_05625 or cbol:CGC65_05620 or sazo:D1868_06305 or ibu:IB211_00332c.
- D-Glucose <-> beta-D-Glucose in the cytosol. Aldose 1-epimerase (EC 5.1.3.3), encoded by ibu:IB211_02295c or gog:C1280_10070 or ova:OBV_11070.
- Dihydrolipoamide-E + NAD <-> Enzyme N6-(lipoyl)lysine + NADH + H+ in the cytosol. Enzyme N6-(Dihydrolipoyl)Lysine:Nad+ Oxidoreductase; Dihydrolipoyl Dehydrogenase (EC 1.8.1.4), encoded by ibu:IB211_01148.
- ALPHA-D-GLUCOSE + ATP <-> ADP + H+ + 6-O-phosphonato-alpha-D-glucopyranose in the cytosol. ATP:alpha-D-glucose 6-phosphotransferase (EC 2.7.1.1, 2.7.1.2), encoded by masw:AM586_23275 or mamo:A6B35_10710 or rgu:A4W93_04245 or ibu:IB211_02287c.
- 6-O-phosphonato-alpha-D-glucopyranose <-> 6-O-phosphonato-beta-D-fructofuranose in the cytosol. RXN-6182 (EC 5.3.1.9), encoded by ibu:IB211_00552c.
- ATP + 6-O-phosphonato-beta-D-fructofuranose <-> 1,6-di-O-phosphonato-beta-D-fructofuranose + ADP + H+ in the cytosol. 6-phosphofructokinase (EC 2.7.1.11), encoded by ibu:IB211_01813c or ibu:IB211_01812.
- H2O + 1,6-di-O-phosphonato-beta-D-fructofuranose <-> Phosphate + 6-O-phosphonato-beta-D-fructofuranose in the cytosol. D-fructose 1,6-diphosphatase (EC 3.1.3.11), encoded by ibu:IB211_01362c.
- 1,6-di-O-phosphonato-beta-D-fructofuranose <-> Glycerone-phosphate + Glyceraldehyde3-phosphate in the cytosol. 1,6-Diphosphofructose aldolase (EC 4.1.2.13), encoded by fpla:A4U99_09310.
- Glyceraldehyde3-phosphate <-> Glycerone-phosphate in the cytosol. Triosephosphate Isomerase (EC 5.3.1.1), encoded by ibu:IB211_02698c.
- Ethanol + NAD <-> NADH + H+ + Acetaldehyde in the cytosol. ALCOHOL-DEHYDROG-RXN (EC 1.1.1.1, 1.1.1.71), encoded by bfr:BF1290.
- H2O + NAD + Acetaldehyde <-> NADH + Acetate + 2 H+ in the cytosol. Aldehyde Dehydrogenase, Putative (Aldh) (EC 1.2.1.3, 1.2.1.5), encoded by ibu:IB211_02280.

Genes: dsd:GD606_04755, fpla:A4U99_02040, ibu:IB211_00680c, eha:Ethha_0181, ibu:IB211_00681c, ruj:E5Z56_00725, cbol:CGC65_05625, cbol:CGC65_05620, sazo:D1868_06305, ibu:IB211_00332c, salx:SALLE_v1c03860, fpla:A4U99_13385, ibu:IB211_02311c, ibu:IB211_02696c, ibu:IB211_02280, ibu:IB211_01813c, ibu:IB211_01812, ibu:IB211_00380c, ibu:IB211_00552c, ibu:IB211_02295c, gog:C1280_10070, ova:OBV_11070, ibu:IB211_01148, masw:AM586_23275, mamo:A6B35_10710, rgu:A4W93_04245, ibu:IB211_02287c, ibu:IB211_01362c, ibu:IB211_00842, bfr:BF1290, ibu:IB211_02698c, ibu:IB211_02695c, fpla:A4U99_09310

Subsystem: Glycolysis / Gluconeogenesis